# Cell cycle - Caulobacter - Komagataeibacter rhaeticus
KEGG pathway kre04112
Organism: Komagataeibacter rhaeticus (Prokaryotes > Bacteria > Alphaproteobacteria > Komagataeibacter)
Genes are placed on KEGG's reference pathway by orthology. The organism may not use every step.
Class: Cellular Processes > Cell growth and death

Cell cycle progression of Caulobacter crescentus is implemented by an elaborate transcriptional regulatory network. During the life cycle, Caulobacter divides asymmetrically producing two distinct cell types with specialized development programs. The sessile stalked cell immediately initiates a new round of division cycle, whereas the motile swarmer cell remains in the G1 phase for a defined interval before differentiating into the stalked cell and entering into the S phase. The division process is centered around three master regulator proteins, DnaA, GcrA, and CtrA. DnaA and GcrA together drive the synthesis of proteins needed to complete DNA replication. CtrA controls the transcription of a diverse group of genes, which are required for essential morphological, metabolic, and cell cycle events.

Interactions and regulation (reference wiring, genes placed by orthology)
* dnaA induces expression of GWK63_08655 [dnaB].
* lon/GWK63_11850 [lon] inhibits GWK63_11015 [ccrM].
* The complex of clpP/GWK63_12440 [clpP] + clpX inhibits GWK63_12675 [ctrA].
* GWK63_12675 [ctrA] induces expression of GWK63_09970 [ftsQ], ftsZ, ftsA, GWK63_09945 [ftsW], GWK63_09950 [murG] and GWK63_11015 [ccrM].

Genes
* lon (GWK63_10280): endopeptidase La [K01338; EC 3.4.21.53]
* GWK63_11850: AAA family ATPase [K01338; EC 3.4.21.53]
* clpP (GWK63_10290): ATP-dependent Clp endopeptidase proteolytic subunit ClpP [K01358; EC 3.4.21.92]
* GWK63_12440: ATP-dependent Clp protease proteolytic subunit [K01358; EC 3.4.21.92]
* dnaA (GWK63_05100): chromosomal replication initiator protein DnaA [K02313]
* GWK63_08655: replicative DNA helicase [K02314; EC 5.6.2.3]
* GWK63_09950: UDP-N-acetylglucosamine--N-acetylmuramyl-(pentapeptide) pyrophosphoryl-undecaprenol N-acetylglucosamine transferase [K02563; EC 2.4.1.227]
* ftsZ (GWK63_09980): cell division protein FtsZ [K03531]
* clpX (GWK63_10285): ATP-dependent Clp protease ATP-binding subunit ClpX [K03544]
* GWK63_09945: cell division protein FtsW [K03588; EC 2.4.99.28]
* GWK63_09970: FtsQ-type POTRA domain-containing protein [K03589]
* ftsA (GWK63_09975): cell division protein FtsA [K03590]
* rseP (GWK63_03545): RIP metalloprotease RseP [K11749; EC 3.4.24.-]
* GWK63_11015: site-specific DNA-methyltransferase [K13581; EC 2.1.1.72]
* GWK63_12675: response regulator transcription factor [K13584]
